Organism: Ceraceosorus guamensis. Proteins placed by automatic annotation (unreviewed entries).

Other members. Genes: IE81DRAFT_286795 (A0A316W500)

Pathway: 7,8-dihydroneopterin triphosphate biosynthesis (cofactor biosynthesis) in Ceraceosorus guamensis.
